Nucleotide Salvage Pathway in Lysobacter spongiicola DSM 21749
Subsystem of EMBL GEMs Lysobacter spongiicola DSM 21749, a genome-scale metabolic model of Lysobacter spongiicola DSM 21749. It holds 81 reactions and 48 genes.
The model file names no subsystems; reactions are grouped by the subsystem or pathway that their identifiers have in BiGG, VMH, KEGG or MetaCyc, so a group may be only a fragment of its pathway.

1. Adenylate kinase (ADK1), EC 2.7.4.3
   AMP + ATP <=> 2 ADP  (cytosol)
   Genes: WP_078758192.1

2. Adentylate kinase (GTP) (ADK3), EC 2.7.4.4
   AMP + GTP <=> ADP + GDP  (cytosol)
   Genes: WP_078758192.1

3. Adenylate cyclase (ADNCYC), EC 4.6.1.1
   ATP => CAMP + Diphosphate  (cytosol)
   Genes: WP_078757640.1

4. 3',5'-cyclic-nucleotide phosphodiesterase (PDE1), EC 3.1.4.53
   CAMP + H2O => AMP + H+  (cytosol)
   Genes: WP_078757513.1

5. Ap4A synthetase (AP4AS), EC 2.7.7
   2 ATP + H+ => P1,P4-Bis(5'-adenosyl) tetraphosphate + Diphosphate  (cytosol)
   Genes: WP_078756962.1

6. Ap4A hydrolase (AP4AH), EC 3.6.1.41
   P1,P4-Bis(5'-adenosyl) tetraphosphate + H2O => 2 ADP + 2 H+  (cytosol)
   Genes: WP_078758465.1

7. ATP amine hydrolysis (spontaneous) (ATPHs), EC 3.5.4.18
   ATP + H+ + H2O => ITP + Ammonium  (cytosol)
   Genes: none (spontaneous)

8. Adentylate kinase (ITP) (ADK4)
   AMP + ITP <=> ADP + IDP  (cytosol)
   Genes: WP_078758192.1

9. Nucleoside-triphosphatase (ITP) (NTP10), EC 3.6.1.5
   H2O + ITP => H+ + IDP + Phosphate  (cytosol)
   Genes: WP_078758825.1

10. Nucleoside triphosphate pyrophosphorylase (itp) (NTPP9), EC 3.6.1.8
   H2O + ITP => H+ + IMP + Diphosphate  (cytosol)
   Genes: WP_078758844.1

11. 5'-nucleotidase (IMP) (NTD11), EC 3.1.3.5
   H2O + IMP => Inosine + Phosphate  (cytosol)
   Genes: WP_078759217.1

12. Inosine hydrolase (INSH), EC 3.2.2.8
   H2O + Inosine => Hypoxanthine + D-Ribose  (cytosol)
   Genes: WP_078758852.1

13. Hypoxanthine phosphoribosyltransferase (Hypoxanthine) (HXPRT), EC 2.4.2.8
   Hypoxanthine + 5-Phospho-alpha-D-ribose 1-diphosphate => IMP + Diphosphate  (cytosol)
   Genes: WP_078757540.1

14. Purine-nucleoside phosphorylase (Deoxyinosine) (PUNP6), EC 2.4.2.4
   Deoxyinosine + Phosphate <=> 2-Deoxy-D-ribose 1-phosphate + Hypoxanthine  (cytosol)

15. Deoxyuridine phosphorylase (DURIPP), EC 2.4.2.4
   Deoxyuridine + Phosphate <=> 2-Deoxy-D-ribose 1-phosphate + Uracil  (cytosol)
   Genes: WP_078756891.1

16. Purine-nucleoside phosphorylase (Deoxyadenosine) (PUNP2), EC 2.4.2.1
   Deoxyadenosine + Phosphate <=> 2-Deoxy-D-ribose 1-phosphate + Adenine  (cytosol)

17. Purine-nucleoside phosphorylase (Deoxyguanosine) (PUNP4), EC 2.4.2.4
   Deoxyguanosine + Phosphate <=> 2-Deoxy-D-ribose 1-phosphate + Guanine  (cytosol)

18. Thymidine phosphorylase (TMDPP), EC 2.4.2.4
   Phosphate + Thymidine <=> 2-Deoxy-D-ribose 1-phosphate + Thymine  (cytosol)
   Genes: WP_078756891.1

19. Guanine deaminase (GUAD), EC 3.5.4.3
   Guanine + H+ + H2O => Ammonium + Xanthine  (cytosol)
   Genes: WP_078758772.1

20. Xanthine phosphoribosyltransferase (XPPT), EC 2.4.2.8
   5-Phospho-alpha-D-ribose 1-diphosphate + Xanthine => Diphosphate + Xanthosine 5'-phosphate  (cytosol)

21. 5'-nucleotidase (XMP) (NTD10), EC 3.1.3.5
   H2O + Xanthosine 5'-phosphate => Phosphate + Xanthosine  (cytosol)
   Genes: WP_078759217.1

22. Xanthosine hydrolase (XTSNH), EC 3.2.2.1
   H2O + Xanthosine => D-Ribose + Xanthine  (cytosol)
   Genes: WP_078758852.1

23. Guanine phosphoribosyltransferase (GUAPRT), EC 2.4.2.8
   Guanine + 5-Phospho-alpha-D-ribose 1-diphosphate => GMP + Diphosphate  (cytosol)
   Genes: WP_078757540.1

24. Guanylate kinase (GMP:ATP) (GK1), EC 2.7.4.8
   ATP + GMP <=> ADP + GDP  (cytosol)
   Genes: WP_078758901.1

25. 5'-nucleotidase (GMP) (NTD9), EC 3.1.3.5
   GMP + H2O => Guanosine + Phosphate  (cytosol)
   Genes: WP_078759217.1

26. Purine-nucleoside phosphorylase (Guanosine) (PUNP3), EC 2.4.2.15
   Guanosine + Phosphate <=> Guanine + Alpha-D-Ribose 1-phosphate  (cytosol)

27. Purine-nucleoside phosphorylase (Adenosine) (PUNP1), EC 2.4.2.1
   Adenosine + Phosphate <=> Adenine + Alpha-D-Ribose 1-phosphate  (cytosol)

28. Adenine phosphoribosyltransferase (ADPT), EC 2.4.2.8
   Adenine + 5-Phospho-alpha-D-ribose 1-diphosphate => AMP + Diphosphate  (cytosol)

29. Uracil phosphoribosyltransferase (UPPRT), EC 2.4.2.9
   5-Phospho-alpha-D-ribose 1-diphosphate + Uracil => Diphosphate + UMP  (cytosol)
   Genes: WP_078757044.1

30. 5'-nucleotidase (UMP) (NTD2), EC 3.1.3.5
   H2O + UMP => Phosphate + Uridine  (cytosol)
   Genes: WP_078757852.1 or WP_078759217.1

31. UMP kinase (UMPK), EC 2.7.4.4
   ATP + UMP <=> ADP + UDP  (cytosol)
   Genes: WP_078756830.1 or WP_078757234.1

32. Cytosine deaminase (CSND), EC 3.5.4.1
   Cytosine + H+ + H2O => Ammonium + Uracil  (cytosol)
   Genes: WP_078757422.1

33. Cytidylate kinase (CMP) (CYTK1), EC 2.7.4.25
   ATP + CMP <=> ADP + CDP  (cytosol)
   Genes: WP_078756830.1

34. Nucleoside-diphosphate kinase (ATP:CDP) (NDPK3), EC 2.7.4.6
   ATP + CDP <=> ADP + CTP  (cytosol)
   Genes: WP_078757419.1

35. Nucleoside-triphosphatase (CTP) (NTP5), EC 3.6.1.5
   CTP + H2O => CDP + H+ + Phosphate  (cytosol)
   Genes: WP_078758825.1

36. Ribonucleoside-diphosphate reductase (CDP) (RNDR3), EC 1.17.4.1
   CDP + Reduced thioredoxin => DCDP + H2O + Oxidized thioredoxin  (cytosol)
   Genes: WP_078757847.1 or WP_078757930.1 or (WP_078758882.1 and WP_078758883.1)

37. Cytidylate kinase (dCMP) (CYTK2), EC 2.7.4.25
   ATP + DCMP <=> ADP + DCDP  (cytosol)
   Genes: WP_078756830.1

38. Nucleoside-diphosphate kinase (ATP:dCDP) (NDPK7), EC 2.7.4.6
   ATP + DCDP <=> ADP + DCTP  (cytosol)
   Genes: WP_078757419.1

39. DCTP deaminase (DCTPD), EC 3.5.4.13
   DCTP + H+ + H2O => DUTP + Ammonium  (cytosol)
   Genes: WP_078757135.1

40. DUTP diphosphatase (DUTPDP), EC 3.6.1.23
   DUTP + H2O => DUMP + H+ + Diphosphate  (cytosol)
   Genes: WP_078758159.1

41. 5'-nucleotidase (dUMP) (NTD1), EC 3.1.3.89
   DUMP + H2O => Deoxyuridine + Phosphate  (cytosol)
   Genes: WP_078757852.1 or WP_078759217.1

42. Deoxyuridine kinase (ATP:Deoxyuridine) (DURIK1), EC 2.7.1.21
   ATP + Deoxyuridine => ADP + DUMP + H+  (cytosol)
   Genes: WP_078759300.1

43. Thymidylate synthase (TMDS), EC 2.1.1.45
   DUMP + 5,10-Methylenetetrahydrofolate => 7,8-Dihydrofolate + DTMP  (cytosol)
   Genes: WP_078758464.1

44. DTMP kinase (DTMPK), EC 2.7.4.9
   ATP + DTMP <=> ADP + DTDP  (cytosol)
   Genes: WP_078757558.1

45. Nucleoside-diphosphate kinase (ATP:dTDP) (NDPK4), EC 2.7.4.6
   ATP + DTDP <=> ADP + DTTP  (cytosol)
   Genes: WP_078757419.1

46. Nucleoside triphosphate pyrophosphorylase (dttp) (NTPP7), EC 3.6.1.19
   DTTP + H2O => DTMP + H+ + Diphosphate  (cytosol)
   Genes: WP_078758453.1

47. 5'-nucleotidase (dTMP) (NTD5), EC 3.1.3.89
   DTMP + H2O => Phosphate + Thymidine  (cytosol)
   Genes: WP_078757852.1 or WP_078759217.1

48. Thymidine kinase (ATP:thymidine) (TMDK1), EC 2.7.1.21
   ATP + Thymidine => ADP + DTMP + H+  (cytosol)
   Genes: WP_078759300.1

49. Uridylate kinase (dUMP) (URIDK2r), EC 2.7.4.9
   ATP + DUMP <=> ADP + DUDP  (cytosol)
   Genes: WP_078757234.1

50. Nucleoside-diphosphate kinase (ATP:dUDP) (NDPK6), EC 2.7.4.6
   ATP + DUDP <=> ADP + DUTP  (cytosol)
   Genes: WP_078757419.1

51. Nucleoside triphosphate pyrophosphorylase (dctp) (NTPP3), EC 3.6.1.65
   DCTP + H2O => DCMP + H+ + Diphosphate  (cytosol)
   Genes: WP_078758453.1 or WP_078758913.1

52. 5'-nucleotidase (dCMP) (NTD3), EC 3.1.3.89
   DCMP + H2O => Deoxycytidine + Phosphate  (cytosol)
   Genes: WP_078759217.1

53. Nucleoside triphosphate pyrophosphorylase (ctp) (NTPP4), EC 3.6.1.8
   CTP + H2O => CMP + H+ + Diphosphate  (cytosol)
   Genes: WP_078758453.1 or WP_078758913.1

54. Diguanylate cyclase (DGUNC)
   2 GTP => 2 Diphosphate + Cyclic diguanosine monophosphate  (cytosol)
   Genes: WP_078756689.1 or WP_078756697.1 or WP_078757262.1 or WP_078757294.1 or WP_078757311.1 or WP_078757507.1 or WP_078758337.1 or WP_078758549.1 or WP_078758593.1 or WP_078758663.1 or WP_078758691.1 or WP_078758838.1 or WP_078758874.1 or WP_078758920.1 or WP_078758921.1

55. GTP amine hydrolysis (spontaneous) (GTPHs)
   GTP + H+ + H2O => Ammonium + XTP  (cytosol)
   Genes: none (spontaneous)

56. Nucleoside triphosphate pyrophosphorylase (xtp) (NTPP11), EC 3.6.1.66
   H2O + XTP => H+ + Diphosphate + Xanthosine 5'-phosphate  (cytosol)
   Genes: WP_078758844.1

57. Linear diguanylate phosphodiesterase (LDGUNPD)
   H2O + 5-Phosphoguanylyl(3->5)guanosine => 2 GMP + H+  (cytosol)

58. Nucleoside-diphosphate kinase (ATP:GDP) (NDPK1), EC 2.7.4.6
   ATP + GDP <=> ADP + GTP  (cytosol)
   Genes: WP_078757419.1

59. Nucleoside-diphosphate kinase (ATP:UDP) (NDPK2), EC 2.7.4.6
   ATP + UDP <=> ADP + UTP  (cytosol)
   Genes: WP_078757419.1

60. Nucleoside triphosphate pyrophosphorylase (utp) (NTPP8), EC 3.6.1.8
   H2O + UTP => H+ + Diphosphate + UMP  (cytosol)
   Genes: WP_078758453.1

61. Nicotinate-nucleotide adenylyltransferase (NNATr), EC 2.7.7.18
   ATP + H+ + Nicotinate D-ribonucleotide <=> Deamino-NAD+ + Diphosphate  (cytosol)
   Genes: WP_078757290.1

62. 5'-nucleotidase (CMP) (NTD4), EC 3.1.3.91
   CMP + H2O => Cytidine + Phosphate  (cytosol)
   Genes: WP_078759217.1

63. 5'-nucleotidase (AMP) (NTD7), EC 3.1.3.5
   AMP + H2O => Adenosine + Phosphate  (cytosol)
   Genes: WP_078759217.1

64. Adenosine kinase (ADNK1), EC 2.7.1.74
   Adenosine + ATP => ADP + AMP + H+  (cytosol)
   Genes: WP_078757873.1 or WP_078758192.1

65. Nucleoside-triphosphatase (GTP) (NTP3), EC 3.6.5.6
   GTP + H2O => GDP + H+ + Phosphate  (cytosol)
   Genes: WP_078758825.1

66. Nucleoside triphosphate pyrophosphorylase (gtp) (NTPP2), EC 3.6.1.8
   GTP + H2O => GMP + H+ + Diphosphate  (cytosol)
   Genes: WP_078758453.1

67. Nucleoside triphosphate pyrophosphorylase (atp) (NTPP6), EC 3.6.1.8
   ATP + H2O => AMP + H+ + Diphosphate  (cytosol)
   Genes: WP_078758453.1

68. Ribonucleoside-diphosphate reductase (ADP) (RNDR1), EC 1.17.4.1
   ADP + Reduced thioredoxin => DADP + H2O + Oxidized thioredoxin  (cytosol)
   Genes: WP_078757847.1 or WP_078757930.1 or (WP_078758882.1 and WP_078758883.1)

69. Deoxyadenylate kinase (DADK), EC 2.7.4.3
   ATP + DAMP <=> ADP + DADP  (cytosol)
   Genes: WP_078758192.1 or WP_078758793.1

70. Nucleoside-diphosphate kinase (ATP:dADP) (NDPK8), EC 2.7.4.6
   ATP + DADP <=> ADP + DATP  (cytosol)
   Genes: WP_078757419.1

71. DATP amine hydrolysis (spontaneous) (DATPHs)
   DATP + H+ + H2O => DITP + Ammonium  (cytosol)
   Genes: none (spontaneous)

72. Nucleoside triphosphate pyrophosphorylase (ditp) (NTPP10), EC 3.6.1.66
   DITP + H2O => DIMP + H+ + Diphosphate  (cytosol)
   Genes: WP_078758844.1

73. 5'-nucleotidase (dIMP) (NTD12)
   DIMP + H2O => Deoxyinosine + Phosphate  (cytosol)
   Genes: WP_078759217.1

74. Nucleoside triphosphate pyrophosphorylase (datp) (NTPP5), EC 3.6.1.19
   DATP + H2O => DAMP + H+ + Diphosphate  (cytosol)
   Genes: WP_078758453.1

75. 5'-nucleotidase (dAMP) (NTD6), EC 3.1.3.89
   DAMP + H2O => Deoxyadenosine + Phosphate  (cytosol)
   Genes: WP_078759217.1

76. Ribonucleoside-diphosphate reductase (GDP) (RNDR2), EC 1.17.4.1
   GDP + Reduced thioredoxin => DGDP + H2O + Oxidized thioredoxin  (cytosol)
   Genes: WP_078757847.1 or WP_078757930.1 or (WP_078758882.1 and WP_078758883.1)

77. Deoxyguanylate kinase (dGMP:ATP) (DGK1), EC 2.7.4.8
   ATP + DGMP <=> ADP + DGDP  (cytosol)
   Genes: WP_078758901.1

78. Nucleoside-diphosphate kinase (ATP:dGDP) (NDPK5), EC 2.7.4.6
   ATP + DGDP <=> ADP + DGTP  (cytosol)
   Genes: WP_078757419.1

79. Nucleoside triphosphate pyrophosphorylase (dgtp) (NTPP1), EC 3.6.1.19
   DGTP + H2O => DGMP + H+ + Diphosphate  (cytosol)
   Genes: WP_078758453.1

80. 5'-nucleotidase (dGMP) (NTD8), EC 3.1.3.89
   DGMP + H2O => Deoxyguanosine + Phosphate  (cytosol)
   Genes: WP_078759217.1

81. Ribonucleoside-diphosphate reductase (UDP) (RNDR4), EC 1.17.4.1
   Reduced thioredoxin + UDP => DUDP + H2O + Oxidized thioredoxin  (cytosol)
   Genes: WP_078757847.1 or WP_078757930.1 or (WP_078758882.1 and WP_078758883.1)